MapMan bin: Lipid metabolism > lipid droplet-associated activities > associated factor (OBAP)
Species: Pisum sativum
Database: MapMan bin assignment (PLAZA 5.0)
Identifier: 5.9.7
Parent bin: Lipid metabolism > lipid droplet-associated activities

Genes assigned to this bin (2):
- Psat5g098680
- Psat1g193720
